One carbon pool by folate - Verrucomicrobium sp. GAS474
KEGG pathway veg00670
Organism: Verrucomicrobium sp. GAS474 (Prokaryotes > Bacteria > Verrucomicrobiota > Verrucomicrobium)
Projected from a reference pathway through KEGG orthologs, so not all of it need apply to this organism.
Class: Metabolism > Metabolism of cofactors and vitamins

C1-unit interconversion, prokaryotes (module M00140, partly present):
1) Tetrahydrofolate <=> 5,10-Methylenetetrahydrofolate. 5,10-Methylenetetrahydrofolate + Glycine + H2O <=> Tetrahydrofolate + L-Serine (R00945, EC 2.1.2.1). Catalysed by glycine hydroxymethyltransferase: SAMN05444156_1647.
2) 5,10-Methylenetetrahydrofolate <=> 5,10-Methenyltetrahydrofolate. 5,10-Methylenetetrahydrofolate + NADP+ <=> 5,10-Methenyltetrahydrofolate + NADPH (R01220, EC 1.5.1.5). Catalysed by methylenetetrahydrofolate dehydrogenase (NADP+) / methenyltetrahydrofolate cyclohydrolase: SAMN05444156_1828.
3) 5,10-Methenyltetrahydrofolate <=> 10-Formyltetrahydrofolate. 5,10-Methenyltetrahydrofolate + H2O <=> 10-Formyltetrahydrofolate + H+ (R01655, EC 3.5.4.9). Catalysed by methylenetetrahydrofolate dehydrogenase (NADP+) / methenyltetrahydrofolate cyclohydrolase: SAMN05444156_1828.
4) 10-Formyltetrahydrofolate <=> Tetrahydrofolate. Reaction R00943. No gene is listed for this step.

Methionine degradation (module M00035, partly present):
1) L-Methionine => S-Adenosyl-L-methionine. Orthophosphate + Diphosphate + S-Adenosyl-L-methionine <=> ATP + L-Methionine + H2O (R00177, EC 2.5.1.6). Catalysed by S-adenosylmethionine synthetase: SAMN05444156_2786.
2) S-Adenosyl-L-methionine => S-Adenosyl-L-homocysteine. Reaction R04858. No gene is listed for this step.
3) S-Adenosyl-L-homocysteine => L-Homocysteine. S-Adenosyl-L-homocysteine + H2O <=> Adenosine + L-Homocysteine (R00192, EC 3.13.2.1). Catalysed by adenosylhomocysteinase: SAMN05444156_2785.
4) L-Serine + L-Homocysteine => L-Cystathionine. Reaction R01290. No gene is listed for this step.

Further reactions:
5-Methyltetrahydrofolate <=> Tetrahydrofolate. 5-Methyltetrahydrofolate + L-Homocysteine <=> Tetrahydrofolate + L-Methionine (R00946, EC 2.1.1.13). Catalysed by 5-methyltetrahydrofolate--homocysteine methyltransferase: SAMN05444156_0248; methionine synthase / methylenetetrahydrofolate reductase (NADH): SAMN05444156_1094.
Tetrahydrofolate <=> 5,10-Methylenetetrahydrofolate. [Protein]-S8-aminomethyldihydrolipoyllysine + Tetrahydrofolate <=> Dihydrolipoylprotein + 5,10-Methylenetetrahydrofolate + Ammonia (R04125, EC 2.1.2.10). Catalysed by glycine cleavage system T protein (aminomethyltransferase): SAMN05444156_2701.
5,10-Methylenetetrahydrofolate <=> Dihydrofolate. dUMP + 5,10-Methylenetetrahydrofolate <=> Dihydrofolate + dTMP (R02101, EC 2.1.1.45). Catalysed by thymidylate synthase: SAMN05444156_2215.
Dihydrofolate <=> Tetrahydrofolate. Tetrahydrofolate + NAD+ <=> Dihydrofolate + NADH + H+ (R00936, EC 1.5.1.3). Catalysed by dihydrofolate reductase: SAMN05444156_0232.
Dihydrofolate <=> Tetrahydrofolate. Tetrahydrofolate + NADP+ <=> Dihydrofolate + NADPH + H+ (R00939, EC 1.5.1.3). Catalysed by dihydrofolate reductase: SAMN05444156_0232.
5,10-Methylenetetrahydrofolate => 5-Methyltetrahydrofolate. 5-Methyltetrahydrofolate + NAD+ <=> 5,10-Methylenetetrahydrofolate + NADH + H+ (R07168, EC 1.5.1.54). Catalysed by methionine synthase / methylenetetrahydrofolate reductase (NADH): SAMN05444156_1094.
5,10-Methenyltetrahydrofolate => Folinic acid. Folinic acid <=> 5,10-Methenyltetrahydrofolate + H2O (R02300, EC 2.1.2.10). Catalysed by glycine cleavage system T protein (aminomethyltransferase): SAMN05444156_2701.
Folinic acid => 5,10-Methenyltetrahydrofolate. ATP + Folinic acid + H+ <=> ADP + Orthophosphate + 5,10-Methenyltetrahydrofolate (R02301, EC 6.3.3.2). Catalysed by 5-formyltetrahydrofolate cyclo-ligase: SAMN05444156_0229.
5,10-Methenyltetrahydrofolate => Tetrahydrofolate. 5'-Phosphoribosylglycinamide + 5,10-Methenyltetrahydrofolate + H2O <=> 5'-Phosphoribosyl-N-formylglycinamide + Tetrahydrofolate (R04326, EC 2.1.2.2). Catalysed by phosphoribosylglycinamide formyltransferase 1: SAMN05444156_0180.
10-Formyltetrahydrofolate => Tetrahydrofolate. 10-Formyltetrahydrofolate + H2O <=> Formate + Tetrahydrofolate (R00944, EC 3.5.1.10). Catalysed by formyltetrahydrofolate deformylase: SAMN05444156_0489.
10-Formyltetrahydrofolate <=> Tetrahydrofolate. 10-Formyltetrahydrofolate + 5'-Phosphoribosylglycinamide <=> Tetrahydrofolate + 5'-Phosphoribosyl-N-formylglycinamide (R04325, EC 2.1.2.2). Catalysed by phosphoribosylglycinamide formyltransferase 1: SAMN05444156_0180.
10-Formyltetrahydrofolate <=> Tetrahydrofolate. 10-Formyltetrahydrofolate + 1-(5'-Phosphoribosyl)-5-amino-4-imidazolecarboxamide <=> Tetrahydrofolate + 1-(5'-Phosphoribosyl)-5-formamido-4-imidazolecarboxamide (R04560, EC 2.1.2.3). Catalysed by phosphoribosylaminoimidazolecarboxamide formyltransferase / IMP cyclohydrolase: SAMN05444156_2317.
Folate => Tetrahydrofolate. Tetrahydrofolate + 2 NAD+ <=> Folate + 2 NADH + 2 H+ (R00937, EC 1.5.1.3). Catalysed by dihydrofolate reductase: SAMN05444156_0232.
Folate => Tetrahydrofolate. Tetrahydrofolate + 2 NADP+ <=> Folate + 2 NADPH + 2 H+ (R00940, EC 1.5.1.3). Catalysed by dihydrofolate reductase: SAMN05444156_0232.
Folate <=> Dihydrofolate. Dihydrofolate + NAD+ <=> Folate + NADH + H+ (R02235, EC 1.5.1.3). Catalysed by dihydrofolate reductase: SAMN05444156_0232.
Folate <=> Dihydrofolate. Dihydrofolate + NADP+ <=> Folate + NADPH + H+ (R02236, EC 1.5.1.3). Catalysed by dihydrofolate reductase: SAMN05444156_0232.

Other genes on the map:
SAMN05444156_2699: glycine dehydrogenase [K00281; EC 1.4.4.2]
SAMN05444156_2698: Glycine cleavage system P-protein [K00282; EC 1.4.4.2]
SAMN05444156_0683: dihydrolipoamide dehydrogenase [K00382; EC 1.8.1.4]
SAMN05444156_1601: dihydrolipoamide dehydrogenase [K00382; EC 1.8.1.4]
SAMN05444156_2700: glycine cleavage system H protein [K02437]

Modules complete in this genome:
Tetrahydrofolate biosynthesis, GTP => THF (M00126)
Glycine cleavage system (M00621)
